# RNA processing > RNA modification > mRNA methylation > N6-methyladenosine methylation reading

Organism: Brassica oleracea
Source: MapMan bin assignment (PLAZA 5.0)

RNA processing > RNA modification > mRNA methylation > N6-methyladenosine methylation reading > methylation reader (ECT) (23):
BolC1t00603H BolC1t02978H BolC1t05103H BolC1t05149H BolC1t05796H BolC2t07464H BolC2t08237H BolC2t09649H BolC2t09797H BolC3t13895H BolC3t16882H BolC3t16905H BolC3t19715H BolC4t25193H BolC5t29542H BolC5t30195H BolC5t34113H BolC5t34158H BolC5t34963H BolC6t35380H BolC6t38158H BolC6t38984H BolC6t40335H

Identifier: 16.5.8.2
Parent bin: RNA processing > RNA modification > mRNA methylation
Child terms with annotated genes: RNA processing > RNA modification > mRNA methylation > N6-methyladenosine methylation reading > methylation reader (ECT) (23)
